Monoterpenoid biosynthesis in Acinetobacter bereziniae
Subsystem of 106648.100 (emmamglass/ProbioticsAndWomensHealth), a genome-scale metabolic model of Acinetobacter bereziniae. It holds 3 reactions and 1 gene.
The model file names no subsystems; reactions are grouped by the subsystem or pathway that their identifiers have in BiGG, VMH, KEGG or MetaCyc, so a group may be only a fragment of its pathway.

- Limonene + NADPH + O2 + H+ → (-)-trans-Carveol + H2O + NADP in the cytosol. (-)-Limonene,NADPH:oxygen oxidoreductase (6-hydroxylating) (EC 1.14.13.48), encoded by ag:AAC25032.
- NADP + (-)-trans-Carveol ⇌ Carvol + NADPH + H+ in the cytosol. Carveol Dehydrogenase (EC 1.1.1.243), encoded by ag:AAC25032.
- NADPH + O2 + H+ + Limonene → Perillyl alcohol + H2O + NADP in the cytosol. (-)-Limonene,NADPH:oxygen oxidoreductase (7-hydroxylating) (EC 1.14.13.49), encoded by ag:AAC25032.